Alternate Carbon Metabolism in Phycisphaera mikurensis NBRC 102666
Subsystem of EMBL GEMs Phycisphaera mikurensis NBRC 102666, a genome-scale metabolic model of Phycisphaera mikurensis NBRC 102666. It holds 63 reactions and 62 genes.
The model file names no subsystems; reactions are grouped by the subsystem or pathway that their identifiers have in BiGG, VMH, KEGG or MetaCyc, so a group may be only a fragment of its pathway.

- (S)-Propane-1,2-diol [extracellular space] <-> (S)-Propane-1,2-diol [cytosol]. S-Propane-1,2-diol facilitated transport, no gene assigned.
- H2O + 2-Hydroxyhepta-2-4-dienedioate -> 2,4-Dihydroxyhept-2-enedioate in the cytosol. 2hh24dd hydratase, encoded by WP_014438413.1.
- 2,4-Dihydroxyhept-2-enedioate -> Pyruvate + Succinic semialdehyde in the cytosol. 2,4-dihydroxyhept-2-ene-1,7-dioic acid aldolase (EC 4.1.2.52), no gene assigned.
- 5-Dehydro-D-gluconate + H+ + Nicotinamide adenine dinucleotide phosphate - reduced <-> D-Gluconate + Nicotinamide adenine dinucleotide phosphate in the cytosol. 5-dehydro-D-gluconate reductase (EC 1.1.1.69), encoded by WP_014435952.1.
- ATP + D-Gluconate -> 6-Phospho-D-gluconate + ADP + H+ in the cytosol. Gluconokinase (EC 2.7.1.12), encoded by WP_014437694.1.
- D-Ribulose 5-phosphate <-> D-Arabinose 5-phosphate in the cytosol. Arabinose-5-phosphate isomerase (EC 5.3.1.13), encoded by WP_083855186.1.
- 1,4-alpha-D-glucan -> Maltohexaose in the cytosol. Alpha-amylase, encoded by WP_083854954.1.
- Maltose + Maltohexaose -> D-Glucose + Maltoheptaose in the cytosol. Amylomaltase (maltohexaose) (EC 2.4.1.25), no gene assigned.
- D-Glucose <-> D-Fructose in the cytosol. Xylose isomerase (EC 5.3.1.5), encoded by WP_014436547.1.
- ATP + D-Fructose -> ADP + D-Fructose 6-phosphate + H+ in the cytosol. Hexokinase (D-fructose:ATP) (EC 2.7.1.4), encoded by WP_014435770.1 or WP_083855216.1.
- D-Mannose 6-phosphate <-> D-Fructose 6-phosphate in the cytosol. Mannose-6-phosphate isomerase (EC 5.3.1.8), encoded by WP_014435994.1.
- H2O + Maltoheptaose -> D-Glucose + Maltohexaose in the cytosol. Maltodextrin glucosidase (maltoheptaose) (EC 3.2.1.20), encoded by WP_083855123.1.
- H2O + Maltohexaose -> D-Glucose + Maltopentaose in the cytosol. Maltodextrin glucosidase (maltohexaose) (EC 3.2.1.20), encoded by WP_083855123.1.
- H2O + Maltopentaose -> D-Glucose + Maltotetraose in the cytosol. Maltodextrin glucosidase (maltopentaose) (EC 3.2.1.74), encoded by WP_083855123.1.
- H2O + Maltotetraose -> D-Glucose + Maltotriose in the cytosol. Maltodextrin glucosidase (maltotetraose), encoded by WP_083855123.1.
- H2O + Maltotriose -> D-Glucose + Maltose in the cytosol. Maltodextrin glucosidase (maltotriose) (EC 3.2.1.20), encoded by WP_083855123.1.
- Arbutin 6-phosphate + H2O -> D-Glucose 6-phosphate + Hydroquinone in the cytosol. Arbutin 6-phosphate glucohydrolase (EC 3.2.1.86), encoded by WP_014437716.1.
- D-Glucose 1-phosphate <-> D-Glucose 6-phosphate in the cytosol. Phosphoglucomutase (EC 5.4.2.5), encoded by WP_014436882.1 or WP_014438384.1.
- D-Glucose 6-phosphate + UDPglucose -> H+ + Alpha,alpha'-Trehalose 6-phosphate + UDP in the cytosol. Alpha,alpha-trehalose-phosphate synthase (UDP-forming) (EC 2.4.1.15), encoded by WP_041378052.1.
- H2O + Alpha,alpha'-Trehalose 6-phosphate -> Phosphate + Trehalose in the cytosol. Trehalose-phosphatase (EC 3.1.3.12), no gene assigned.
- H2O + Trehalose -> 2 D-Glucose in the cytosol. Alpha,alpha-trehalase (EC 3.2.1.28), encoded by WP_014436276.1.
- Adenosine + H2O -> Adenine + D-Ribose in the cytosol. Adenosine hydrolase (EC 3.2.2.8), encoded by WP_014437084.1.
- ATP + D-Ribose -> ADP + H+ + Alpha-D-Ribose 5-phosphate in the cytosol. Ribokinase (EC 2.7.1.15), no gene assigned.
- Allantoate + 2 H+ + 2 H2O -> CO2 + 2 Ammonium + (-)-Ureidoglycolate in the cytosol. Allantoate amidohydrolase (EC 3.5.3.9), encoded by WP_053230255.1.
- D Arabinose <-> D-Ribulose in the cytosol. L-fucose isomerase (EC 5.3.1.3), encoded by WP_014437821.1.
- L-Arabinose <-> L-Ribulose in the cytosol. L-arabinose isomerase (EC 5.3.1.4), encoded by WP_014438354.1.
- ATP + L-Ribulose -> ADP + H+ + L-Ribulose 5-phosphate in the cytosol. L-ribulokinase (L-ribulose) (EC 2.7.1.16), encoded by WP_014438385.1.
- L-Ribulose 5-phosphate <-> D-Xylulose 5-phosphate in the cytosol. L-ribulose-phosphate 4-epimerase (EC 5.1.3.4), encoded by WP_014438355.1.
- H2O + 6pgg c -> D-Glucose 6-phosphate + D-Glucose in the cytosol. 6-phospho-beta-glucosidase, encoded by WP_014437716.1.
- H2O + Cyclic diguanosine monophosphate -> H+ + 5-Phosphoguanylyl(3->5)guanosine in the cytosol. 3,5-cyclic-nucleotide phosphodiesterase, encoded by WP_014436472.1 or WP_014437030.1 or WP_014437145.1 or WP_014437266.1 or WP_014437579.1 or WP_014437809.1 or WP_053230170.1 or WP_083855084.1 or WP_083855129.1.
- Cytidine + H2O -> Cytosine + D-Ribose in the cytosol. Cytidine hydrolase (EC 3.2.2.8), encoded by WP_014437084.1.
- 2-Dehydro-3-deoxy-D-gluconate + ATP -> 2-Dehydro-3-deoxy-D-gluconate 6-phosphate + ADP + H+ in the cytosol. 2-dehydro-3-deoxygluconokinase (EC 2.7.1.45), encoded by WP_014438156.1.
- D-Glucosamine 6-phosphate + H2O -> D-Fructose 6-phosphate + Ammonium in the cytosol. Glucosamine-6-phosphate deaminase (EC 3.5.99.6), encoded by WP_014436658.1.
- H2O + Melibiose -> D-Galactose + D-Glucose in the cytosol. A-galactosidase (melibiose) (EC 3.2.1.22), encoded by WP_014435579.1 or WP_014436338.1 or WP_083855123.1.
- ATP + D-Galactose <-> ADP + Alpha-D-Galactose 1-phosphate + H+ in the cytosol. Galactokinase (EC 2.7.1.6), encoded by WP_014437103.1.
- ATP + Glycerol -> ADP + Glycerol 3-phosphate + H+ in the cytosol. Glycerol kinase (EC 2.7.1.30), encoded by WP_014437708.1.
- Glycerol 3-phosphate + Nicotinamide adenine dinucleotide phosphate <-> Dihydroxyacetone phosphate + H+ + Nicotinamide adenine dinucleotide phosphate - reduced in the cytosol. Glycerol-3-phosphate dehydrogenase (NADP) (EC 1.1.1.94), encoded by WP_014437609.1.
- L-Rhamnulose 1-phosphate <-> Dihydroxyacetone phosphate + L-Lactaldehyde in the cytosol. Rhamnulose-1-phosphate aldolase (EC 4.1.2.19), no gene assigned.
- H2O + L-Lactaldehyde + Nicotinamide adenine dinucleotide -> 2 H+ + L-Lactate + Nicotinamide adenine dinucleotide - reduced in the cytosol. Lactaldehyde dehydrogenase (EC 1.2.1.22), encoded by WP_014437920.1.
- D-Glucuronate <-> D-Fructuronate in the cytosol. Glucuronate isomerase (D-glucuronate) (EC 5.3.1.12), encoded by WP_014436475.1.
- D-Galacturonate <-> D-Tagaturonate in the cytosol. Glucuronate isomerase (D-galacturonate) (EC 5.3.1.12), encoded by WP_014436475.1.
- ATP + D-Mannose -> ADP + H+ + D-Mannose 6-phosphate in the cytosol. Hexokinase (D-mannose:ATP) (EC 2.7.1.7), no gene assigned.
- D-Mannose 1-phosphate <-> D-Mannose 6-phosphate in the cytosol. Phosphomannomutase (EC 5.4.2.8), encoded by WP_014435940.1 or WP_014438107.1.
- H+ + Hydroxypyruvate + Nicotinamide adenine dinucleotide - reduced -> (R)-Glycerate + Nicotinamide adenine dinucleotide in the cytosol. Hydroxypyruvate reductase (NADH) (EC 1.1.1.81), encoded by WP_014435971.1 or WP_014438022.1.
- Myo-Inositol + Nicotinamide adenine dinucleotide phosphate <-> H+ + Nicotinamide adenine dinucleotide phosphate - reduced + 2-Inosose in the cytosol. Ketoinositol reductase, encoded by WP_014437287.1 or WP_014437672.1.
- H2O + Lactose -> D-Galactose + D-Glucose in the cytosol. B-galactosidase (EC 3.2.1.23), encoded by WP_014436062.1 or WP_014436370.1 or WP_053230141.1.
- 2-Methylcitrate -> Cis-2-Methylaconitate + H2O in the cytosol. 2-methylcitrate dehydratase (EC 4.2.1.79), no gene assigned.
- Cis-2-Methylaconitate + H2O <-> Methylisocitrate in the cytosol. 2-methylisocitrate dehydratase (EC 4.2.1.99), encoded by WP_014437244.1.
- 2-Phosphoglycolate + H2O -> Glycolate + Phosphate in the cytosol. Phosphoglycolate phosphatase (EC 3.1.3.18), encoded by WP_014438108.1 or WP_014438476.1.
- 2-Oxobutanoate + Coenzyme A + Ferredoxin (oxidized form 4:2) <-> CO2 + H+ + Propanoyl-CoA + Ferredoxin (reduced form 4:2) in the cytosol. Pyruvate synthase, no gene assigned.
- 2-Deoxy-D-ribose 1-phosphate <-> 2-Deoxy-D-ribose 5-phosphate in the cytosol. Phosphopentomutase 2 (deoxyribose) (EC 5.4.2.7), no gene assigned.
- 2-Deoxy-D-ribose 5-phosphate -> Acetaldehyde + Glyceraldehyde 3-phosphate in the cytosol. Deoxyribose-phosphate aldolase (EC 4.1.2.4), encoded by WP_014438071.1.
- Acetaldehyde + H2O + Nicotinamide adenine dinucleotide -> Acetate + 2 H+ + Nicotinamide adenine dinucleotide - reduced in the cytosol. Aldehyde dehydrogenase (acetaldehyde, NAD) (EC 1.2.1.5), encoded by WP_014435477.1 or WP_014436281.1.
- L-Rhamnose <-> L-Rhamnulose in the cytosol. L-rhamnose isomerase (EC 5.3.1.14), encoded by WP_014438301.1.
- ATP + L-Rhamnulose -> ADP + H+ + L-Rhamnulose 1-phosphate in the cytosol. Rhamnulokinase (EC 2.7.1.5), encoded by WP_014436896.1.
- H2O + Sucrose -> D-Fructose + D-Glucose in the cytosol. Sucrose hydrolyzing enzyme (EC 3.2.1.48), no gene assigned.
- H2O + Trehalose -> 2 D-Glucose in the periplasm. Alpha,alpha-trehalase (periplasm) (EC 3.2.1.28), encoded by WP_014436276.1.
- UDPglucose <-> UDPgalactose in the cytosol. UDPglucose 4-epimerase (EC 5.1.3.2), encoded by WP_014435390.1 or WP_014435391.1 or WP_014435653.1 or WP_014436447.1 or WP_083855023.1.
- H2O + Uridine -> D-Ribose + Uracil in the cytosol. Uridine hydrolase (EC 3.2.2.3), encoded by WP_014437084.1.
- D-Xylose <-> D-Xylulose in the cytosol. Xylose isomerase (EC 5.3.1.5), encoded by WP_014436547.1.
- ATP + D-Xylulose -> ADP + H+ + D-Xylulose 5-phosphate in the cytosol. Xylulokinase (EC 2.7.1.17), encoded by WP_014438242.1 or WP_014438385.1.
- ATP + L-Xylulose -> ADP + H+ + L-Xylulose 5-phosphate in the cytosol. L-xylulokinase (EC 2.7.1.53), encoded by WP_014438385.1.
- L-Xylulose 5-phosphate -> L-Ribulose 5-phosphate in the cytosol. L-xylulose 5-phosphate 3-epimerase (EC 5.1.3.22), encoded by WP_014438355.1.